Organism: Rattus norvegicus (translated from human by orthology)
Evidence: text mining, prediction, high-throughput screens or automatic expansion of pathway diagrams; not curated as such by hand

Text-mined or predicted regulation:
- Tfap2a induces transcription of [this gene product] [ExTRI, RegNetwork, TRED, DoRothEA confidence D; PMID 11095974]
- Tfap2d induces transcription of [this gene product] [ExTRI; PMID 11095974]
- Transcription factors without a cited paper, each regulates transcription of [this gene product]: A0A8I5ZMQ8, Ebf1, Ep300, Nfkb1, Pax5, Rad21, Smc3, Spi1 [ENCODE-distal]; Atf4 [HOCOMOCO, JASPAR, ReMap, DoRothEA confidence C]; Foxa1, Runx1, Tal1 [PAZAR, DoRothEA confidence D]

Target: Cstdc4
Identifier: A0A8I6AK21